XMP biosynthesis via de novo pathway in Algoriphagus iocasae

Class: Purine metabolism. Proteins placed by automatic annotation (unreviewed entries).

Sub-pathway: XMP from IMP
Step 1 of 1: IMP dehydrogenase (EC 1.1.1.205). Genes: guaB (FHS59_002442, A0A841MQ13)
  IMP + NAD(+) + H2O = XMP + NADH + H(+) [RHEA:11708]
